NAD(+) biosynthesis in Podargus strigoides

Class: Cofactor biosynthesis. Proteins placed by automatic annotation (unreviewed entries).

Sub-pathway: nicotinamide D-ribonucleotide from 5-phospho-alpha-D-ribose 1-diphosphate and nicotinamide
Step 1 of 1: nicotinamide phosphoribosyltransferase (EC 2.4.2.12). Genes: Nampt (PODSTR_R01366, A0A7L4GBF6)
  beta-nicotinamide D-ribonucleotide + diphosphate = 5-phospho-alpha-D-ribose 1-diphosphate + nicotinamide + H(+) [RHEA:16149]

Sub-pathway: nicotinate D-ribonucleotide from nicotinate
Step 1 of 1: nicotinate phosphoribosyltransferase (EC 6.3.4.21). Genes: Naprt (PODSTR_R06652, A0A7L4GRT4)
  5-phospho-alpha-D-ribose 1-diphosphate + nicotinate + ATP + H2O = nicotinate beta-D-ribonucleotide + ADP + phosphate + diphosphate [RHEA:36163]

Sub-pathway: deamido-NAD(+) from nicotinate D-ribonucleotide
Step 1 of 1: nicotinate-nucleotide adenylyltransferase (EC 2.7.7.18); nicotinamide-nucleotide adenylyltransferase (EC 2.7.7.1). Genes: Nmnat3 (PODSTR_R07716, A0A7L4H0G6), Nmnat1 (PODSTR_R10408, A0A7L4HBU1)
  nicotinate beta-D-ribonucleotide + ATP + H(+) = deamido-NAD(+) + diphosphate [RHEA:22860]
  beta-nicotinamide D-ribonucleotide + ATP + H(+) = diphosphate + NAD(+) [RHEA:21360]

Not placed at a step:
Other members. Genes: Nadsyn1 (PODSTR_R11194, A0A7L4GM93)
